Gut microbiome atlas model msp_0117: Lipoic acid metabolism
Organism: Butyricimonas sp. Marseille-P4593 (metagenomic species pangenome msp_0117)
4 reactions.
The model file names no subsystems; reactions are grouped by the subsystem or pathway that their identifiers have in BiGG, VMH, KEGG or MetaCyc, so a group may be only a fragment of its pathway.

reaction | equation | compartment | EC | gene rule | PMID
octanoyl-[acp]:protein N6-octanoyltransferase | Octanoyl-ACP + Apoprotein -> H+ + ACP + Protein N6-(octanoyl)lysine | cytosol | 2.3.1.181 | - | -
protein N6-(octanoyl)lysine:sulfur sulfurtransferase | 2 S-Adenosyl-L-methionine + 2 S + Protein N6-(octanoyl)lysine -> 2 L-Methionine + 2 5'-Deoxyadenosine + Protein N6-(lipoyl)lysine | cytosol | 2.8.1.8 | - | -
ATP:lipoate adenylyltransferase | ATP + H+ + Lipoate <-> PPi + Lipoyl-AMP | cytosol | 2.7.7.63 | - | -
rxn07585 | Lipoyl-AMP + Apoprotein -> AMP + H+ + Protein N6-(lipoyl)lysine | cytosol | 2.7.7.63 | - | -